# External stimuli response > light > red/far red light > transcriptional regulator (PIF)

Organism: Triticum dicoccoides
Source: MapMan bin assignment (PLAZA 5.0)

Genes assigned to this bin (7):
TRIDC1AG011790, TRIDC2AG035600, TRIDC2BG039540, TRIDC5AG060800, TRIDC5BG009110, TRIDC5BG059120, TRIDC5BG064860

Identifier: 26.1.1.7
Parent bin: External stimuli response > light > red/far red light
